Chromatin organisation > post-translational histone modification > histone phosphorylation > protein kinase (MLK)
Magnolia biondii, MapMan bin assignment (PLAZA 5.0)

Identifier: 12.3.5.2
Parent bin: Chromatin organisation > post-translational histone modification > histone phosphorylation

Genes assigned to this bin (2):
- MBI04_g06591_MAGBIO
- MBI04_g08937_MAGBIO
